Organism: Enterococcus hermanniensis. Proteins placed by automatic annotation (unreviewed entries).

Member: N-acetylmuramic acid 6-phosphate etherase (EC 4.2.1.126). Genes: murQ (RV04_GL001799, A0A1L8TP78)
  N-acetyl-D-muramate 6-phosphate + H2O = N-acetyl-D-glucosamine 6-phosphate + (R)-lactate [RHEA:26410]

Pathway: N-acetylmuramate degradation (amino-sugar metabolism) in Enterococcus hermanniensis.
